Arginine and proline metabolism in Pontibacillus chungwhensis BH030062
Subsystem of EMBL GEMs Pontibacillus chungwhensis BH030062, a genome-scale metabolic model of Pontibacillus chungwhensis BH030062. It holds 29 reactions and 26 genes.
The model file names no subsystems; reactions are grouped by the subsystem or pathway that their identifiers have in BiGG, VMH, KEGG or MetaCyc, so a group may be only a fragment of its pathway.

- S-Adenosyl-L-methionine + H+ -> S-Adenosylmethioninamine + CO2 in the cytosol. Adenosylmethionine decarboxylase (EC 4.1.1.50), encoded by WP_036784461.1.
- S-Adenosylmethioninamine + Putrescine -> 5-Methylthioadenosine + H+ + Spermidine in the cytosol. Spermidine synthase (EC 2.5.1.16), encoded by WP_036780100.1 or WP_084599562.1.
- 5-Methylthioadenosine + H2O -> 5-Methylthio-D-ribose + Adenine in the cytosol. Methylthioadenosine nucleosidase (EC 3.2.2.9), encoded by WP_036785648.1.
- 5-Methylthio-D-ribose + ATP -> ADP + H+ + 5-Methylthio-5-deoxy-D-ribose 1-phosphate in the cytosol. 5-methylthioribose kinase (EC 2.7.1.100), no gene assigned.
- 5-Methylthio-5-deoxy-D-ribose 1-phosphate <-> 5-Methylthio-5-deoxy-D-ribulose 1-phosphate in the cytosol. 5-methylthioribose-1-phosphate isomerase (EC 5.3.1.23), no gene assigned.
- 5-Methylthio-5-deoxy-D-ribulose 1-phosphate -> H2O + 2,3-diketo-5-methylthio-1-phosphopentane in the cytosol. 5-Methylthio-5-deoxy-D-ribulose 1-phosphate dehydratase (EC 4.2.1.109), no gene assigned.
- H2O + O2 + 2,3-diketo-5-methylthio-1-phosphopentane -> Formate + 2 H+ + Phosphate + 2-keto-4-methylthiobutyrate in the cytosol. 2,3-diketo-5-methylthio-1-phosphopentane degradation reaction, no gene assigned.
- L-Glutamate + 2-keto-4-methylthiobutyrate -> 2-Oxoglutarate + L-Methionine in the cytosol. 2-keto-4-methylthiobutyrate transamination (EC 2.6.1.5, 2.6.1.57), encoded by WP_036781451.1.
- 4-Aminobutanoate + 2-Oxoglutarate -> L-Glutamate + Succinic semialdehyde in the cytosol. 4-aminobutyrate transaminase (EC 2.6.1.19), encoded by WP_036782327.1.
- N2-Acetyl-L-ornithine + 2-Oxoglutarate <-> N-Acetyl-L-glutamate 5-semialdehyde + L-Glutamate in the cytosol. Acetylornithine transaminase (EC 2.6.1.11), encoded by WP_036782327.1.
- ATP + L-Glutamate -> ADP + L-Glutamate 5-phosphate in the cytosol. Glutamate 5-kinase (EC 2.7.2.11), encoded by WP_036779680.1.
- L-Glutamate 5-phosphate + H+ + NADPH -> L-Glutamate 5-semialdehyde + NADP+ + Phosphate in the cytosol. Glutamate-5-semialdehyde dehydrogenase (EC 1.2.1.41), encoded by WP_036779677.1.
- L-Glutamate 5-semialdehyde -> 1-Pyrroline-5-carboxylate + H+ + H2O in the cytosol. L-glutamate 5-semialdehyde dehydratase (spontaneous), spontaneous (no gene).
- 1-Pyrroline-5-carboxylate + 2 H2O + NAD+ -> L-Glutamate + H+ + NADH in the cytosol. 1-pyrroline-5-carboxylate dehydrogenase (EC 1.5.1.12), encoded by WP_036782429.1.
- 1-Pyrroline-5-carboxylate + 2 H+ + NADPH -> NADP+ + L-Proline in the cytosol. Pyrroline-5-carboxylate reductase (EC 1.5.1.2), encoded by WP_036780273.1 or WP_036785697.1 or WP_084599274.1.
- 1-Pyrroline-5-carboxylate + 2 H+ + NADH -> NAD+ + L-Proline in the cytosol. Pyrroline-5-carboxylate reductase(nadh) (EC 1.5.99.8), encoded by WP_036780273.1.
- L-Glutamate 5-phosphate + H+ + NADH -> L-Glutamate 5-semialdehyde + NAD+ + Phosphate in the cytosol. Glutamate 5 semialdehyde dehydrogenase (EC 1.2.1.41), encoded by WP_036779677.1.
- H2O + NAD+ + Succinic semialdehyde -> 2 H+ + NADH + Succinate in the cytosol. Succinate-semialdehyde dehydrogenase (NAD) (EC 1.2.1.24), encoded by WP_036779071.1.
- H2O + NADP+ + Succinic semialdehyde -> 2 H+ + NADPH + Succinate in the cytosol. Succinate-semialdehyde dehydrogenase (NADP) (EC 1.2.1.79), encoded by WP_036779071.1 or WP_036781899.1.
- 2-Oxoglutarate + Putrescine -> 4-Aminobutanal + L-Glutamate in the cytosol. Putrescine Transaminase (EC 2.6.1.82), encoded by WP_036782327.1.
- 4-Aminobutanal + H2O + NAD+ -> 4-Aminobutanoate + 2 H+ + NADH in the cytosol. Aminobutyraldehyde dehydrogenase (EC 1.2.1.3), encoded by WP_036779603.1 or WP_036781985.1 or WP_036784182.1.
- 3 H2O + 2 NAD+ + 2,3-diketo-5-methylthio-1-phosphopentane -> Formate + 4 H+ + 2 NADH + Phosphate + 2-keto-4-methylthiobutyrate in the cytosol. 2,3-diketo-5-methylthio-1-phosphopentane degradation reaction, no gene assigned.
- H2O + L-Prolinylglycine -> Glycine + L-Proline in the cytosol. Aminopeptidase (pro-gly), encoded by WP_036779762.1 or WP_036782634.1.
- L-Aspartate + ATP + L-Citrulline -> AMP + N(omega)-(L-Arginino)succinate + H+ + Diphosphate in the cytosol. Argininosuccinate synthase (EC 6.3.4.5), encoded by WP_036786155.1.
- N(omega)-(L-Arginino)succinate <-> L-Arginine + Fumarate in the cytosol. Argininosuccinate lyase (EC 4.3.2.1), encoded by WP_036786151.1.
- L-Arginine + H+ -> Agmatine + CO2 in the cytosol. Arginine decarboxylase (EC 4.1.1.19), encoded by WP_036780922.1.
- Agmatine + H2O -> Putrescine + Urea in the cytosol. Agmatinase (EC 3.5.3.11), encoded by WP_036780099.1.
- 2 ATP + L-Glutamine + H2O + Bicarbonate -> 2 ADP + Carbamoyl phosphate + L-Glutamate + 2 H+ + Phosphate in the cytosol. Carbamoyl-phosphate synthase (glutamine-hydrolysing) (EC 6.3.5.5), encoded by WP_036778535.1 and WP_036778537.1.
- Ornithine -> Ammonium + L-Proline in the cytosol. Ornithine cyclodeaminase (EC 4.3.1.12), encoded by WP_052114938.1.